Benzoate degradation - Mycobacterium paraterrae
KEGG pathway mpaa00362
Organism: Mycobacterium paraterrae (Prokaryotes > Bacteria > Actinomycetota > Mycobacterium)
Projected from a reference pathway through KEGG orthologs, so not all of it need apply to this organism.
Class: Metabolism > Xenobiotics biodegradation and metabolism

Reactions:
Cyclohexane-1-carbonyl-CoA => Cyclohex-1-ene-1-carbonyl-CoA. Cyclohexane-1-carbonyl-CoA + Acceptor <=> Cyclohex-1-ene-1-carbonyl-CoA + Reduced acceptor (R05619, EC 1.3.-.-). Catalysed by cyclohexanecarboxyl-CoA dehydrogenase: MKK62_01515.
2-Hydroxycyclohexane-1-carbonyl-CoA => 2-Oxocyclohexane-1-carbonyl-CoA. 2-Hydroxycyclohexane-1-carbonyl-CoA + NAD+ <=> 2-Oxocyclohexane-1-carbonyl-CoA + NADH + H+ (R05582, EC 1.1.1.-). Catalysed by 2-hydroxycyclohexanecarboxyl-CoA dehydrogenase: MKK62_01630, MKK62_03915, MKK62_16560.
2-Oxo-2,3-dihydrofuran-5-acetate => 3-Oxoadipate. 2-Oxo-2,3-dihydrofuran-5-acetate + H2O <=> 3-Oxoadipate (R02991, EC 3.1.1.24). Catalysed by 3-oxoadipate enol-lactonase: MKK62_16530.
Cyclohexane-1-carboxylate => trans-4-Hydroxycyclohexanecarboxylate. Cyclohexane-1-carboxylate + 2 Reduced ferredoxin + Oxygen + 2 H+ <=> trans-4-Hydroxycyclohexanecarboxylate + 2 Oxidized ferredoxin + H2O (R13327, EC 1.14.15.40). Catalysed by 3-phenylpropionate/trans-cinnamate dioxygenase ferredoxin reductase component: MKK62_01680, MKK62_10810, MKK62_12375; ferredoxin, 2Fe-2S: MKK62_01670, MKK62_10800.
2-Hydroxy-2,4-pentadienoate => 4-Hydroxy-2-oxopentanoate. 2-Hydroxy-2,4-pentadienoate + H2O <=> 4-Hydroxy-2-oxopentanoate (R02601, EC 4.2.1.80). Catalysed by 2-keto-4-pentenoate hydratase: MKK62_02605.
4-Hydroxy-2-oxopentanoate => Acetaldehyde + Pyruvate. Acetaldehyde + Pyruvate <=> 4-Hydroxy-2-oxopentanoate (R00750, EC 4.1.3.39). Catalysed by 4-hydroxy 2-oxovalerate aldolase: dmpG (MKK62_02615), dmpG (MKK62_17480).
Acetaldehyde <=> Acetyl-CoA. Acetaldehyde + CoA + NAD+ <=> Acetyl-CoA + NADH + H+ (R00228, EC 1.2.1.10). Catalysed by acetaldehyde dehydrogenase: MKK62_02610, MKK62_17485.
Benzene-1,2,4-triol => 3-Hydroxy-cis,cis-muconate. Benzene-1,2,4-triol + Oxygen <=> 3-Hydroxy-cis,cis-muconate (R04061, EC 1.13.11.37). Catalysed by hydroxyquinol 1,2-dioxygenase: MKK62_17300.
3-Oxoadipyl-CoA => Succinyl-CoA + Acetyl-CoA. Succinyl-CoA + Acetyl-CoA <=> CoA + 3-Oxoadipyl-CoA (R00829, EC 2.3.1.16). Catalysed by acetyl-CoA acyltransferase: MKK62_02470, MKK62_02555, MKK62_03780, MKK62_05950, MKK62_07685, MKK62_15710, MKK62_22600.
2-Carboxy-2,5-dihydro-5-oxofuran-2-acetate <=> 2-Oxo-2,3-dihydrofuran-5-acetate. 2-Carboxy-2,5-dihydro-5-oxofuran-2-acetate <=> 2-Oxo-2,3-dihydrofuran-5-acetate + CO2 (R03470, EC 4.1.1.44). Catalysed by 4-carboxymuconolactone decarboxylase: MKK62_03050, MKK62_03750.
Pimeloyl-CoA => 6-Carboxyhex-2-enoyl-CoA. Pimeloyl-CoA + NAD+ <=> 6-Carboxyhex-2-enoyl-CoA + NADH + H+ (R05311, EC 1.3.1.62). Catalysed by pimeloyl-CoA dehydrogenase large subunit: MKK62_08620; pimeloyl-CoA dehydrogenase small subunit: MKK62_08615.
3-Hydroxypimeloyl-CoA => 3-Oxopimeloyl-CoA. 3-Hydroxypimeloyl-CoA + NAD+ <=> 3-Oxopimeloyl-CoA + NADH + H+ (R05305, EC 1.1.1.35). Catalysed by 3-hydroxyacyl-CoA dehydrogenase / enoyl-CoA hydratase / 3-hydroxybutyryl-CoA epimerase: MKK62_04095.
3-Oxopimeloyl-CoA => Glutaryl-CoA. 3-Oxopimeloyl-CoA + CoA <=> Glutaryl-CoA + Acetyl-CoA (R05586, EC 2.3.1.16). Catalysed by acetyl-CoA acyltransferase: MKK62_02470, MKK62_02555, MKK62_03780, MKK62_05950, MKK62_07685, MKK62_15710, MKK62_22600.
Glutaryl-CoA => Crotonoyl-CoA. Glutaryl-CoA + Electron-transferring flavoprotein <=> Crotonoyl-CoA + Reduced electron-transferring flavoprotein + CO2 (R02488, EC 1.3.8.6). Catalysed by glutaryl-CoA dehydrogenase: MKK62_22195.
Crotonoyl-CoA => (S)-3-Hydroxybutanoyl-CoA. (S)-3-Hydroxybutanoyl-CoA <=> Crotonoyl-CoA + H2O (R03026, EC 4.2.1.17). Catalysed by enoyl-CoA hydratase: MKK62_05530, MKK62_08115, MKK62_13755, MKK62_16910; 3-hydroxyacyl-CoA dehydrogenase / enoyl-CoA hydratase / 3-hydroxybutyryl-CoA epimerase: MKK62_04095.
(S)-3-Hydroxybutanoyl-CoA => Acetoacetyl-CoA. (S)-3-Hydroxybutanoyl-CoA + NADP+ <=> Acetoacetyl-CoA + NADPH + H+ (R01976, EC 1.1.1.157). Catalysed by 3-hydroxybutyryl-CoA dehydrogenase: MKK62_18435, MKK62_21450.
Acetoacetyl-CoA => Acetyl-CoA. 2 Acetyl-CoA <=> CoA + Acetoacetyl-CoA (R00238, EC 2.3.1.16, 2.3.1.9). Catalysed by acetyl-CoA C-acetyltransferase: MKK62_02470, MKK62_02555, MKK62_01565, MKK62_02665, MKK62_03080, MKK62_04090, MKK62_04350, MKK62_04620, MKK62_05565, MKK62_07395, MKK62_07575, MKK62_12365, MKK62_22965; acetyl-CoA acyltransferase: MKK62_02470, MKK62_02555, MKK62_03780, MKK62_05950, MKK62_07685, MKK62_15710, MKK62_22600.
